# beta-Alanine metabolism - Pleomorphomonas sp. SM30
KEGG pathway pleo00410
Organism: Pleomorphomonas sp. SM30 (Prokaryotes > Bacteria > Alphaproteobacteria > Pleomorphomonas)
The steps and any description are KEGG's general ones. This genome's genes are matched to them by orthology.
Class: Metabolism > Metabolism of other amino acids

## Pyrimidine degradation, uracil => beta-alanine, thymine => 3-aminoisobutanoate (module M00046, complete in this genome)
1. Uracil <=> 5,6-Dihydrouracil. 5,6-Dihydrouracil + NAD+ <=> Uracil + NADH + H+ (R00977, EC 1.3.1.1). Catalysed by dihydropyrimidine dehydrogenase (NAD+) subunit PreT: MauM (OHA_1_01606); dihydropyrimidine dehydrogenase (NAD+) subunit PreA: preA (OHA_1_01605).
2. 5,6-Dihydrouracil <=> 3-Ureidopropionate. 5,6-Dihydrouracil + H2O <=> 3-Ureidopropionate (R02269, EC 3.5.2.2). Catalysed by dihydropyrimidinase: dht (OHA_1_01463).
3. 3-Ureidopropionate <=> beta-Alanine. 3-Ureidopropionate + H2O <=> beta-Alanine + CO2 + Ammonia (R00905, EC 3.5.1.6). Catalysed by beta-ureidopropionase / N-carbamoyl-L-amino-acid hydrolase: amaB_3 (OHA_1_04053), amaB_2 (OHA_1_01594), OHA_1_01930.
4. New starting compound: Thymine => (R)-5,6-Dihydrothymine. (R)-5,6-Dihydrothymine + NAD+ <=> Thymine + NADH + H+ (R11026, EC 1.3.1.1). Catalysed by dihydropyrimidine dehydrogenase (NAD+) subunit PreT: MauM; dihydropyrimidine dehydrogenase (NAD+) subunit PreA: preA.
5. (R)-5,6-Dihydrothymine => (R)-3-Ureidoisobutyrate. (R)-5,6-Dihydrothymine + H2O <=> (R)-3-Ureidoisobutyrate (R03055, EC 3.5.2.2). Catalysed by dihydropyrimidinase: dht.
6. (R)-3-Ureidoisobutyrate => (R)-3-Amino-2-methylpropanoate. (R)-3-Ureidoisobutyrate + H2O <=> (R)-3-Amino-2-methylpropanoate + CO2 + Ammonia (R04666, EC 3.5.1.6). Catalysed by beta-ureidopropionase / N-carbamoyl-L-amino-acid hydrolase: amaB_3, amaB_2, OHA_1_01930.

## Further reactions
* Propenoyl-CoA <=> 3-Hydroxypropionyl-CoA. 3-Hydroxypropionyl-CoA <=> Propenoyl-CoA + H2O (R03045, EC 4.2.1.17). Catalysed by 3-hydroxyacyl-CoA dehydrogenase / enoyl-CoA hydratase / 3-hydroxybutyryl-CoA epimerase: fadJ_1 (OHA_1_02278).
* 3-Oxopropanoate => Acetyl-CoA. 3-Oxopropanoate + CoA + NAD+ <=> Acetyl-CoA + CO2 + NADH + H+ (R00705, EC 1.2.1.18, 1.2.1.27). Catalysed by malonate-semialdehyde dehydrogenase (acetylating) / methylmalonate-semialdehyde dehydrogenase: mmsA_1 (OHA_1_01365), mmsA_2 (OHA_1_01598).
* 3-Oxopropanoate => Acetyl-CoA. 3-Oxopropanoate + CoA + NADP+ <=> Acetyl-CoA + CO2 + NADPH + H+ (R00706, EC 1.2.1.18). Catalysed by malonate-semialdehyde dehydrogenase (acetylating) / methylmalonate-semialdehyde dehydrogenase: mmsA_1, mmsA_2.
* 3-Oxopropanoate <=> beta-Alanine. L-Alanine + 3-Oxopropanoate <=> Pyruvate + beta-Alanine (R00907, EC 2.6.1.18). Catalysed by beta-alanine--pyruvate transaminase: OHA_1_01599.
* beta-Alanine <=> 3-Oxopropanoate. beta-Alanine + 2-Oxoglutarate <=> 3-Oxopropanoate + L-Glutamate (R00908, EC 2.6.1.19). Catalysed by 4-aminobutyrate aminotransferase / (S)-3-amino-2-methylpropionate transaminase / 5-aminovalerate transaminase: pvdH (OHA_1_02919).
* beta-Alanine => Pantothenate. ATP + (R)-Pantoate + beta-Alanine <=> AMP + Diphosphate + Pantothenate (R02473, EC 6.3.2.1). Catalysed by pantoate--beta-alanine ligase: panC (OHA_1_00319).
* 3-Aminopropanal => beta-Alanine. 3-Aminopropanal + NAD+ + H2O <=> beta-Alanine + NADH + H+ (R00904, EC 1.2.1.3). Catalysed by aldehyde dehydrogenase (NAD+): ald_3 (OHA_1_02406), ald_1 (OHA_1_01092).
* 4-Aminobutyraldehyde => 4-Aminobutanoate. 4-Aminobutyraldehyde + NAD+ + H2O <=> 4-Aminobutanoate + NADH + H+ (R02549, EC 1.2.1.19, 1.2.1.3). Catalysed by aldehyde dehydrogenase (NAD+): ald_3, ald_1; aminobutyraldehyde dehydrogenase: prr (OHA_1_02306).

## Modules complete in this genome
* Pyrimidine degradation, uracil => beta-alanine, thymine => 3-aminoisobutanoate (M00046)
